Protoporphyrin-IX biosynthesis in Candidatus Phycosocius bacilliformis

Class: Porphyrin-containing compound metabolism. Proteins placed by automatic annotation (unreviewed entries).

Sub-pathway: 5-aminolevulinate from glycine
Step 1 of 1: 5-aminolevulinate synthase (EC 2.3.1.37). Genes: hemA_1 (PbB2_00567, A0A2P2E788), hemA_2 (PbB2_00883, A0A2P2E824)
  succinyl-CoA + glycine + H(+) = 5-aminolevulinate + CO2 + CoA [RHEA:12921]

Sub-pathway: coproporphyrinogen-III from 5-aminolevulinate
Step 1 of 4: porphobilinogen synthase (EC 4.2.1.24). Genes: hemB (PbB2_00889, A0A2P2E839)
  2 5-aminolevulinate = porphobilinogen + 2 H2O + H(+) [RHEA:24064]
Step 2 of 4: hydroxymethylbilane synthase (EC 2.5.1.61). Genes: hemC (PbB2_00252, A0A2P2E691)
  4 porphobilinogen + H2O = hydroxymethylbilane + 4 NH4(+) [RHEA:13185]
Step 4 of 4: uroporphyrinogen decarboxylase (EC 4.1.1.37). Genes: hemE (PbB2_00660, A0A2P2E7G4)
  uroporphyrinogen III + 4 H(+) = coproporphyrinogen III + 4 CO2 [RHEA:19865]

Sub-pathway: protoporphyrinogen-IX from coproporphyrinogen-III (O2 route)
Step 1 of 1: coproporphyrinogen oxidase (EC 1.3.3.3). Genes: hemF (PbB2_01748, A0A2P2EAG8)
  coproporphyrinogen III + O2 + 2 H(+) = protoporphyrinogen IX + 2 CO2 + 2 H2O [RHEA:18257]

Sub-pathway: protoporphyrin-IX from protoporphyrinogen-IX
Step 1 of 1. Genes: PbB2_00662 (A0A2P2E7G1)
  protoporphyrinogen IX + 3 A = protoporphyrin IX + 3 AH2 [RHEA:62000]
